Menaquinone biosynthesis in Pseudobacillus wudalianchiensis

Class: Quinol/quinone metabolism. Proteins placed by automatic annotation (unreviewed entries).

Sub-pathway: menaquinol from 1,4-dihydroxy-2-naphthoate
Step 1 of 2: 1,4-dihydroxy-2-naphthoate polyprenyltransferase (EC 2.5.1.74). Genes: menA (A8F95_13535, A0A1B9AFZ4)
  an all-trans-polyprenyl diphosphate + 1,4-dihydroxy-2-naphthoate + H(+) = a 2-demethylmenaquinol + CO2 + diphosphate [RHEA:26478]
Step 2 of 2: demethylmenaquinone methyltransferase (EC 2.1.1.163). Genes: menG (A8F95_03405, A0A1B9B9I6)
  a 2-demethylmenaquinol + S-adenosyl-L-methionine = a menaquinol + S-adenosyl-L-homocysteine + H(+) [RHEA:42640]

Not placed at a step:
Member: o-succinylbenzoate synthase (EC 4.2.1.113). Genes: menC (A8F95_07535, A0A1B9AT64)
  (1R,6R)-6-hydroxy-2-succinyl-cyclohexa-2,4-diene-1-carboxylate = 2-succinylbenzoate + H2O [RHEA:10196]
Member: o-succinylbenzoate--CoA ligase (EC 6.2.1.26). Genes: menE (A8F95_00135, A0A1B9B7X2)
  2-succinylbenzoate + ATP + CoA = 2-succinylbenzoyl-CoA + AMP + diphosphate [RHEA:17009]
Member: 2-succinyl-5-enolpyruvyl-6-hydroxy-3-cyclohexene-1-carboxylic-acid synthase (EC 2.2.1.9). Genes: menD (A8F95_00120, A0A1B9B7U5)
  isochorismate + 2-oxoglutarate + H(+) = 5-enolpyruvoyl-6-hydroxy-2-succinyl-cyclohex-3-ene-1-carboxylate + CO2 [RHEA:25593]
Member: 2-succinyl-6-hydroxy-2,4-cyclohexadiene-1-carboxylate synthase (EC 4.2.99.20). Genes: menH (A8F95_00125, A0A1B9B7W6)
  5-enolpyruvoyl-6-hydroxy-2-succinyl-cyclohex-3-ene-1-carboxylate = (1R,6R)-6-hydroxy-2-succinyl-cyclohexa-2,4-diene-1-carboxylate + pyruvate [RHEA:25597]
Member: 1,4-dihydroxy-2-naphthoyl-CoA synthase (EC 4.1.3.36). Genes: menB (A8F95_00130, A0A1B9BA32)
  2-succinylbenzoyl-CoA + H(+) = 1,4-dihydroxy-2-naphthoyl-CoA + H2O [RHEA:26562]
